A KEGG organism pathway
Organism: Edaphobacter sp. 12200R-103 (Prokaryotes > Bacteria > Acidobacteriota > Edaphobacter)
The steps and any description are KEGG's general ones. This genome's genes are matched to them by orthology.

Reaction sequence 1 (genes listed for only part of it)
1. UDP-N-acetyl-alpha-D-glucosamine => UDP-3-O-(3-hydroxytetradecanoyl)-N-acetylglucosamine. (3R)-3-Hydroxytetradecanoyl-[acyl-carrier protein] + UDP-N-acetyl-alpha-D-glucosamine <=> Acyl-carrier protein + UDP-3-O-(3-hydroxytetradecanoyl)-N-acetylglucosamine (R04567, EC 2.3.1.129). Catalysed by UDP-N-acetylglucosamine acyltransferase: lpxA (GWR55_11735).
2. UDP-3-O-(3-hydroxytetradecanoyl)-N-acetylglucosamine => UDP-3-O-(3-hydroxytetradecanoyl)-D-glucosamine. UDP-3-O-(3-hydroxytetradecanoyl)-N-acetylglucosamine + H2O <=> UDP-3-O-(3-hydroxytetradecanoyl)-D-glucosamine + Acetate (R04587, EC 3.5.1.108). Catalysed by UDP-3-O-[3-hydroxymyristoyl] N-acetylglucosamine deacetylase: GWR55_13480.
3. UDP-3-O-(3-hydroxytetradecanoyl)-D-glucosamine => UDP-2,3-bis(3-hydroxytetradecanoyl)glucosamine. UDP-3-O-(3-hydroxytetradecanoyl)-D-glucosamine + (3R)-3-Hydroxytetradecanoyl-[acyl-carrier protein] <=> UDP-2,3-bis(3-hydroxytetradecanoyl)glucosamine + Acyl-carrier protein (R04550, EC 2.3.1.191). Catalysed by UDP-3-O-[3-hydroxymyristoyl] glucosamine N-acyltransferase: GWR55_02020, lpxD (GWR55_05415).
4. UDP-2,3-bis(3-hydroxytetradecanoyl)glucosamine => Lipid X. UDP-2,3-bis(3-hydroxytetradecanoyl)glucosamine + H2O <=> UMP + Lipid X (R04549, EC 3.6.1.54). Catalysed by UDP-2,3-diacylglucosamine hydrolase: GWR55_11745.
5. UDP-2,3-bis(3-hydroxytetradecanoyl)glucosamine + Lipid X => Lipid A disaccharide. UDP-2,3-bis(3-hydroxytetradecanoyl)glucosamine + Lipid X <=> UDP + Lipid A disaccharide (R04606, EC 2.4.1.182). Catalysed by lipid-A-disaccharide synthase: lpxB (GWR55_11890).
6. Lipid A disaccharide => 2,3,2'3'-Tetrakis(3-hydroxytetradecanoyl)-D-glucosaminyl-1,6-beta-D-glucosamine 1,4'-bisphosphate. ATP + Lipid A disaccharide <=> ADP + 2,3,2'3'-Tetrakis(3-hydroxytetradecanoyl)-D-glucosaminyl-1,6-beta-D-glucosamine 1,4'-bisphosphate (R04657, EC 2.7.1.130). Catalysed by tetraacyldisaccharide 4'-kinase: lpxK (GWR55_18360).
7. 2,3,2'3'-Tetrakis(3-hydroxytetradecanoyl)-D-glucosaminyl-1,6-beta-D-glucosamine 1,4'-bisphosphate => 3-Deoxy-D-manno-octulosonyl-lipid IV(A). 2,3,2'3'-Tetrakis(3-hydroxytetradecanoyl)-D-glucosaminyl-1,6-beta-D-glucosamine 1,4'-bisphosphate + CMP-3-deoxy-D-manno-octulosonate <=> 3-Deoxy-D-manno-octulosonyl-lipid IV(A) + CMP (R04658, EC 2.4.99.12). Catalysed by 3-deoxy-D-manno-octulosonic-acid transferase: GWR55_18365.
8. 3-Deoxy-D-manno-octulosonyl-lipid IV(A) => KDO2-lipid IVA. 3-Deoxy-D-manno-octulosonyl-lipid IV(A) + CMP-3-deoxy-D-manno-octulosonate <=> KDO2-lipid IVA + CMP (R05074, EC 2.4.99.13). Catalysed by 3-deoxy-D-manno-octulosonic-acid transferase: GWR55_18365.
9. KDO2-lipid IVA => Lauroyl-KDO2-lipid IV(A). Reaction R05146. No gene is listed for this step.
10. Lauroyl-KDO2-lipid IV(A) => KDO2-lipid A. Reaction R05075. No gene is listed for this step.

Further reactions
Lipid IVB => Deacyl-lipid IVB. Lipid IVB + H2O <=> Deacyl-lipid IVB + (R)-3-Hydroxymyristic acid (R12198, EC 3.1.1.-). Catalysed by lipid A 3-O-deacylase: GWR55_04170.
2,3,2'3'-Tetrakis(3-hydroxytetradecanoyl)-D-glucosaminyl-1,6-beta-D-glucosamine 1,4'-bisphosphate => Deacyl-lipid IVA. 2,3,2'3'-Tetrakis(3-hydroxytetradecanoyl)-D-glucosaminyl-1,6-beta-D-glucosamine 1,4'-bisphosphate + H2O <=> Deacyl-lipid IVA + (R)-3-Hydroxymyristic acid (R12199, EC 3.1.1.-). Catalysed by lipid A 3-O-deacylase: GWR55_04170.
3-Deoxy-D-manno-octulosonyl-lipid IV(A) + CMP-3-deoxy-D-manno-octulosonate <=> Di[3-deoxy-D-manno-octulosonyl]-lipid IV(A) + CMP (R06285, EC 2.4.99.13). Catalysed by 3-deoxy-D-manno-octulosonic-acid transferase: GWR55_18365.

Other genes on the map
GWR55_18355: glycosyl transferase [K02841; EC 2.4.99.23]

Compounds on the reference map, across all species
UDP-N-acetyl-alpha-D-glucosamine; D-Ribulose 5-phosphate; Acyl-carrier protein; D-Arabinose 5-phosphate; 3-Deoxy-D-manno-octulosonate; Octadecanoyl-[acyl-carrier protein]; CMP-3-deoxy-D-manno-octulosonate; 3-Deoxy-D-manno-octulosonate 8-phosphate; UDP-2,3-bis(3-hydroxytetradecanoyl)glucosamine; UDP-3-O-(3-hydroxytetradecanoyl)-N-acetylglucosamine; Lipid X; 2,3,2'3'-Tetrakis(3-hydroxytetradecanoyl)-D-glucosaminyl-1,6-beta-D-glucosamine 1,4'-bisphosphate; Lipid A disaccharide; Dodecanoyl-[acyl-carrier protein]; Sedoheptulose 7-phosphate; Tetradecanoyl-[acp]; UDP-3-O-(3-hydroxytetradecanoyl)-D-glucosamine; 3-Deoxy-D-manno-octulosonyl-lipid IV(A); KDO2-lipid IVA; KDO2-lipid A; Lauroyl-KDO2-lipid IV(A); ADP-D-glycero-beta-D-manno-heptose; ADP-L-glycero-beta-D-manno-heptose; D-glycero-beta-D-manno-Heptose 7-phosphate; D-glycero-beta-D-manno-Heptose 1-phosphate; D-glycero-beta-D-manno-Heptose 1,7-bisphosphate; 4-O-Phospho-alpha-Kdo-(2->6)-lipid IVA; D-glycero-alpha-D-manno-Heptose 7-phosphate; D-glycero-alpha-D-manno-Heptose 1,7-bisphosphate; D-glycero-alpha-D-manno-Heptose 1-phosphate; GDP-D-glycero-alpha-D-manno-heptose; Lipid IIA; alpha-Kdo-(2->4)-alpha-Kdo-(2->6)-[4-P-L-Ara4N]-lipid A; (9Z)-Hexadec-9-enoyl-KDO2-lipid IV(A); KDO2-lipid A 1-diphosphate; PEtN-KDO2-lipid A; KDO2-lipid A 1-(2-aminoethyl diphosphate); KDO2-lipid A 1,4'-bis(2-aminoethyl diphosphate); Lipid IVB; Deacyl-lipid IVB; Deacyl-lipid IVA; H. pylori KDO2-lipid A; Palmitoleoyl-myristoyl-KDO2-lipid A; 3'-O-Deacylated KDO2-lipid A; C16-KDO2-lipid A; 1-Dephospho-KDO2-lipid A; 1-PEtN-KDO2-lipid A; 1-PEtN-KDO-lipid A; 4'-Dephosphorylated 1-PEtN-KDO-lipid A; H. pylori KDO-lipid A; Stearoyl-KDO2-lipid IVA; Lipid IIB; (S)-2-Hydroxymyristate-modified lipid A; H. pylori KDO2-lipid IVA

This pathway is Lipopolysaccharide biosynthesis - Edaphobacter sp. 12200R-103.
KEGG pathway eda00540
Class: Metabolism > Glycan biosynthesis and metabolism

Lipopolysaccharide (LPS) is the major component of the outer membrane of Gram-negative bacteria consisting of three domains: a hydrophobic anchor called lipid A, a non-repeating core oligosaccharide (OS) and a repetitive glycan polymer called O-antigen or O-polysaccharide (O-PS). The enzymes for the biosynthesis of lipid A are well conserved among Gram-negative bacterial species. The core OS connecting lipid A with O-antigen is divided into inner and outer parts. Five core types, K-12 and R1-R4, are identified in Escherichia coli, with the common inner part composed of Kdo (ketodeoxyoctulosonic acid) and Hep (heptose) residues and the outer part made of various sugar residues. O-antigen is the most variable part used for serotyping of pathogenic Escherichia coli, where about 170 types are known. All three domains are involved in toxicity, pathogenicity, antimicrobial resistance and other activities.

Related pathways
Pentose phosphate pathway; Amino sugar and nucleotide sugar metabolism
